Glycerophospholipid metabolism in Brenneria goodwinii

Class: Membrane lipid metabolism. Proteins placed by automatic annotation (unreviewed entries).

Member: glycerol-3-phosphate dehydrogenase [NAD(P)(+)] (EC 1.1.1.94); glycerol-3-phosphate dehydrogenase (NAD(+)) (EC 1.1.1.8). Genes: gpsA (BN1221_01816, A0A0G4JU16)
  sn-glycerol 3-phosphate + NAD(+) = dihydroxyacetone phosphate + NADH + H(+) [RHEA:11092]
  sn-glycerol 3-phosphate + NADP(+) = dihydroxyacetone phosphate + NADPH + H(+) [RHEA:11096]
